KBase model GCF_001420995.1: Alternate Carbon Metabolism
Organism: Pseudonocardia sp. EC080619-01
4 reactions and 5 genes.
The model file names no subsystems; reactions are grouped by the subsystem or pathway that their identifiers have in BiGG, VMH, KEGG or MetaCyc, so a group may be only a fragment of its pathway.

reaction | equation | compartment | EC | gene rule | PMID
Lactose galactohydrolase | H2O + LACT <=> D-Glucose + Galactose | cytosol | 3.2.1.108, 3.2.1.23 | AD017_RS14760 | -
Glycolate oxidase | Glycolate + Ubiquinone-8 <=> Glyoxalate + Ubiquinol-8 | cytosol | - | AD017_RS06110 and AD017_RS06105 and AD017_RS06360 and AD017_RS06115 | -
Glycolate oxidase | Glycolate + Menaquinone 8 => Glyoxalate + Menaquinol 8 | cytosol | - | AD017_RS06110 and AD017_RS06105 and AD017_RS06360 and AD017_RS06115 | -
Glycolate oxidase | Glycolate + 2-Demethylmenaquinone 8 => Glyoxalate + 2-Demethylmenaquinol 8 | cytosol | - | AD017_RS06105 and AD017_RS06115 and AD017_RS06360 and AD017_RS06110 | -